2508867.3 (emmamglass/ProbioticsAndWomensHealth): Riboflavin metabolism
Organism: Prevotella brunnea
10 reactions and 7 genes.
The model file names no subsystems; reactions are grouped by the subsystem or pathway that their identifiers have in BiGG, VMH, KEGG or MetaCyc, so a group may be only a fragment of its pathway.
The model names genes by KEGG entries, such as pje:CRM71_02165. These are probably homologs, not this organism's own genes.

reaction | equation | compartment | EC | gene rule | PMID
rxn32814_c: 3,4-Dihydroxy-2-butanone 4-phosphate synthase | D-Ribulose5-phosphate => Formate + H+ + 3-4-dihydroxy-2-butanone4-phosphate | cytosol | 4.1.99.12 | pje:CRM71_02165 | -
rxn32021_c: 5-amino-6-(D-ribitylamino)uracil butanedionetransferase | 4--1-D-Ribitylamino-5-aminouracil + 3-4-dihydroxy-2-butanone4-phosphate => 6-7-Dimethyl-8--1-D-ribityllumazine + 2 H2O + Phosphate + H+ | cytosol | 2.5.1.78 | pit:PIN17_0294 | -
rxn32591_c: 6,7-Dimethyl-8-(1-D-ribityl)lumazine:6,7-dimethyl-8-(1-D-ribityl) | H+ + 2 6-7-Dimethyl-8--1-D-ribityllumazine => Riboflavin + 4--1-D-Ribitylamino-5-aminouracil | cytosol | 2.5.1.9 | pit:PIN17_A1432 | -
rxn32424_c: ATP:riboflavin 5'-phosphotransferase | ATP + Riboflavin <=> ADP + FMN | cytosol | 2.7.1.26 | sbr:SY1_23010 or pit:PIN17_A0472 | -
rxn38689_c: Fmn Hydrolase | FMN + H2O => Riboflavin + Phosphate + H+ | cytosol | 3.1.3.-, 3.1.3.102, 3.1.3.2 | erm:EYR00_04730 | -
rxn33129_c: ATP:FMN adenylyltransferase | ATP + FMN => PPi + FAD | cytosol | 2.7.7.2 | sbr:SY1_23010 or pit:PIN17_A0472 | -
rxn32287_c: GTP 7,8-8,9-dihydrolase (diphosphate-forming) | GTP + 3 H2O => 2,5-Diamino-6-(5'-phosphoribosylamino)-4-pyrimidineone + PPi + Formate + 3 H+ | cytosol | 3.5.4.25 | pje:CRM71_02165 | -
rxn32932_c: 2,5-Diamino-6-hydroxy-4-(5-phosphoribosylamino)-pyrimidine 2-aminohydrolase | H2O + H+ + 2,5-Diamino-6-(5'-phosphoribosylamino)-4-pyrimidineone => 5-Amino-6--5-phosphoribosylaminouracil + NH3 | cytosol | 3.5.4.26 | pmz:HMPREF0659_A6294 | -
rxn33143_c: 5-Amino-6-(5-Phosphoribitylamino)Uracil:Nadp+ 1'-Oxidoreductase | NADP + 5-Amino-6--5-phosphoribitylaminouracil <=> NADPH + H+ + 5-Amino-6--5-phosphoribosylaminouracil | cytosol | 1.1.1.193 | pmz:HMPREF0659_A6294 | -
rxn31834_c: 5-amino-6-(5-phosphoribitylamino)uracil phosphatase | 5-Amino-6--5-phosphoribitylaminouracil + H2O => Phosphate + 4--1-D-Ribitylamino-5-aminouracil | cytosol | 3.1.3.-, 3.1.3.104 | erm:EYR00_04730 | -

Genes: pit:PIN17_0294, pje:CRM71_02165, erm:EYR00_04730, sbr:SY1_23010, pit:PIN17_A0472, pmz:HMPREF0659_A6294, pit:PIN17_A1432